Lipid A biosynthesis in Dysgonomonas HDW5A

Genome GCF_011299555.1 (Bacteroidota); 9 of 9 orthologous groups present.

- LpxA, Acyl-[acyl carrier protein]--UDP-N-acetylglucosamine O-acyltransferase (COG1043; EC 2.3.1.129): G7050_RS08965 (WP_166114172.1, 260 aa)
  a (3R)-hydroxyacyl-[ACP] + UDP-N-acetyl-alpha-D-glucosamine = a UDP-3-O-[(3R)-3-hydroxyacyl]-N-acetyl-alpha-D-glucosamine + holo-[ACP]
- LpxC, UDP-3-O-acyl-N-acetylglucosamine deacetylase (COG0774; EC 3.5.1.108): G7050_RS08970 (WP_166114175.1, 461 aa), G7050_RS14415 (WP_166116652.1, 325 aa)
  a UDP-3-O-[(3R)-3-hydroxyacyl]-N-acetyl-alpha-D-glucosamine + H2O = a UDP-3-O-[(3R)-3-hydroxyacyl]-alpha-D-glucosamine + acetate
- LpxD, UDP-3-O-[3-hydroxymyristoyl] glucosamine N-acyltransferase (COG1044; EC 2.3.1.191): G7050_RS08975 (WP_166114178.1, 348 aa)
  a UDP-3-O-[(3R)-3-hydroxyacyl]-alpha-D-glucosamine + a (3R)-hydroxyacyl-[ACP] = a UDP-2-N,3-O-bis[(3R)-3-hydroxyacyl]-alpha-D-glucosamine + holo-[ACP] + H(+)
- LpxB, Lipid A disaccharide synthetase (COG0763; EC 2.4.1.182): G7050_RS03995 (WP_166111522.1, 380 aa)
  a lipid X + a UDP-2-N,3-O-bis[(3R)-3-hydroxyacyl]-alpha-D-glucosamine = a lipid A disaccharide + UDP + H(+)
- LpxK, Tetraacyldisaccharide-1-P 4'-kinase (Lipid A 4'-kinase) (COG1663; EC 2.7.1.130): G7050_RS05565 (WP_166112362.1, 361 aa)
  a lipid A disaccharide + ATP = a lipid IVA + ADP + H(+)
- KdsA, 3-deoxy-D-manno-octulosonic acid (KDO) 8-phosphate synthase (COG2877; EC 2.5.1.55): G7050_RS16090 (WP_166117284.1, 265 aa)
  D-arabinose 5-phosphate + phosphoenolpyruvate + H2O = 3-deoxy-alpha-D-manno-2-octulosonate-8-phosphate + phosphate
- KdsB, CMP-2-keto-3-deoxyoctulosonic acid synthetase (COG1212; EC 2.7.7.38): G7050_RS16750 (WP_166117412.1, 250 aa)
  3-deoxy-alpha-D-manno-oct-2-ulosonate + CTP = CMP-3-deoxy-beta-D-manno-octulosonate + diphosphate
- KdtA, 3-deoxy-D-manno-octulosonic-acid transferase (COG1519; EC 2.4.99.12;EC 2.4.99.13): G7050_RS04020 (WP_166111534.1, 412 aa)
  a lipid IVA + CMP-3-deoxy-beta-D-manno-octulosonate = an alpha-Kdo-(2->6)-lipid IVA + CMP + H(+); an alpha-Kdo-(2->6)-lipid IVA + CMP-3-deoxy-beta-D-manno-octulosonate = an alpha-Kdo-(2->4)-alpha-Kdo-(2->6)-lipid IVA + CMP + H(+)
- LpxP, Palmitoleoyl-ACP: Kdo2-lipid-IV acyltransferase (COG1560; EC 2.3.1.242): G7050_RS16710 (WP_166117404.1, 297 aa)
  (9Z)-hexadecenoyl-[ACP] + alpha-Kdo-(2->4)-alpha-Kdo-(2->6)-lipid IVA (E. coli) = (9Z)-hexadecenoyl-(Kdo)2-lipid IVA (E. coli) + holo-[ACP]
